A KEGG organism pathway
Organism: Bacillus tropicus (Prokaryotes > Bacteria > Bacilli > Bacillus)
Projected from a reference pathway through KEGG orthologs, so not all of it need apply to this organism.
Only part of this genome's gene assignments is listed here.

Reaction sequence 1:
(1) beta-D-Glucose 6-phosphate => D-Glucono-1,5-lactone 6-phosphate. beta-D-Glucose 6-phosphate + NADP+ <=> D-Glucono-1,5-lactone 6-phosphate + NADPH + H+ (R02736, EC 1.1.1.363, 1.1.1.49). Catalysed by glucose-6-phosphate 1-dehydrogenase: FJR70_02405. Alternatively: beta-D-Glucose 6-phosphate + NAD+ <=> D-Glucono-1,5-lactone 6-phosphate + NADH + H+ (R10907, EC 1.1.1.363). Catalysed by glucose-6-phosphate 1-dehydrogenase: FJR70_02405.
(2) D-Glucono-1,5-lactone 6-phosphate => 6-Phospho-D-gluconate. D-Glucono-1,5-lactone 6-phosphate + H2O <=> 6-Phospho-D-gluconate (R02035, EC 3.1.1.31). Catalysed by 6-phosphogluconolactonase: FJR70_02435.
(3) 6-Phospho-D-gluconate => D-Ribulose 5-phosphate. 6-Phospho-D-gluconate + NADP+ <=> D-Ribulose 5-phosphate + CO2 + NADPH + H+ (R01528, EC 1.1.1.44). Catalysed by 6-phosphogluconate dehydrogenase: gnd (FJR70_02415), gndA (FJR70_22630). Alternatively: 6-Phospho-D-gluconate + NAD+ <=> D-Ribulose 5-phosphate + CO2 + NADH + H+ (R10221, EC 1.1.1.343). Catalysed by 6-phosphogluconate dehydrogenase: gnd, gndA.
(4) D-Ribulose 5-phosphate <=> D-Xylulose 5-phosphate (R01529, EC 5.1.3.1). Catalysed by ribulose-phosphate 3-epimerase: FJR70_12700.
(5) From the product of step 3: D-Ribulose 5-phosphate <=> D-Ribose 5-phosphate. D-Ribose 5-phosphate <=> D-Ribulose 5-phosphate (R01056, EC 5.3.1.6). Catalysed by ribose 5-phosphate isomerase A: rpiA (FJR70_05200); ribose 5-phosphate isomerase B: rpiB (FJR70_20735).
(6) D-Ribose 5-phosphate + D-Xylulose 5-phosphate <=> Sedoheptulose 7-phosphate + D-Glyceraldehyde 3-phosphate. Sedoheptulose 7-phosphate + D-Glyceraldehyde 3-phosphate <=> D-Ribose 5-phosphate + D-Xylulose 5-phosphate (R01641, EC 2.2.1.1). Catalysed by transketolase: tkt (FJR70_02410), tkt (FJR70_11655).
(7) Sedoheptulose 7-phosphate + D-Glyceraldehyde 3-phosphate <=> D-Erythrose 4-phosphate + D-Fructose 6-phosphate (R08575, EC 2.2.1.2). Catalysed by transaldolase: fsa (FJR70_02420), fsa (FJR70_25615).
(8) D-Erythrose 4-phosphate + D-Xylulose 5-phosphate <=> D-Fructose 6-phosphate + D-Glyceraldehyde 3-phosphate. D-Fructose 6-phosphate + D-Glyceraldehyde 3-phosphate <=> D-Erythrose 4-phosphate + D-Xylulose 5-phosphate (R01067, EC 2.2.1.1). Catalysed by transketolase: tkt.
(9) D-Fructose 6-phosphate <=> alpha-D-Glucose 6-phosphate. alpha-D-Glucose 6-phosphate <=> D-Fructose 6-phosphate (R13199, EC 5.3.1.9). Catalysed by glucose-6-phosphate isomerase: FJR70_18480.
(10) alpha-D-Glucose 6-phosphate <=> beta-D-Glucose 6-phosphate (R02739, EC 5.3.1.9). Catalysed by glucose-6-phosphate isomerase: FJR70_18480.

Reaction sequence 2 (genes listed for only part of it):
(1) D-Ribulose 5-phosphate + Formaldehyde <=> D-arabino-Hex-3-ulose 6-phosphate. Reaction R05338.
(2) D-arabino-Hex-3-ulose 6-phosphate <=> D-Fructose 6-phosphate. Reaction R05339.
(3) D-Fructose 6-phosphate => D-Fructose 1,6-bisphosphate. ATP + D-Fructose 6-phosphate <=> ADP + D-Fructose 1,6-bisphosphate (R00756, EC 2.7.1.11). Catalysed by 6-phosphofructokinase 1: pfkA (FJR70_16735).
(4) D-Fructose 1,6-bisphosphate <=> D-Glyceraldehyde 3-phosphate. D-Fructose 1,6-bisphosphate <=> Glycerone phosphate + D-Glyceraldehyde 3-phosphate (R01068, EC 4.1.2.13). Catalysed by fructose-bisphosphate aldolase, class II: FJR70_06750, FJR70_20825.

Further reactions:
* D-Ribose 5-phosphate <=> 5-Phospho-alpha-D-ribose 1-diphosphate. ATP + D-Ribose 5-phosphate <=> AMP + 5-Phospho-alpha-D-ribose 1-diphosphate (R01049, EC 2.7.6.1). Catalysed by ribose-phosphate pyrophosphokinase: FJR70_21915.
* 2-Dehydro-3-deoxy-D-gluconate => 2-Dehydro-3-deoxy-6-phospho-D-gluconate. ATP + 2-Dehydro-3-deoxy-D-gluconate <=> ADP + 2-Dehydro-3-deoxy-6-phospho-D-gluconate (R01541, EC 2.7.1.45). Catalysed by 2-dehydro-3-deoxygluconokinase: FJR70_18195.
* D-Glyceraldehyde 3-phosphate => 3-Phospho-D-glycerate. D-Glyceraldehyde 3-phosphate + NADP+ + H2O <=> 3-Phospho-D-glycerate + NADPH + H+ (R01058, EC 1.2.1.9). Catalysed by glyceraldehyde-3-phosphate dehydrogenase (NADP+): gapN (FJR70_26605).
* D-Fructose 1,6-bisphosphate => D-Fructose 6-phosphate. D-Fructose 1,6-bisphosphate + H2O <=> D-Fructose 6-phosphate + Orthophosphate (R00762, EC 3.1.3.11). Catalysed by fructose-1,6-bisphosphatase II: glpX (FJR70_19035), glpX (FJR70_20815).
* alpha-D-Glucose 6-phosphate <=> beta-D-Fructose 6-phosphate (R02740, EC 5.3.1.9). Catalysed by glucose-6-phosphate isomerase: FJR70_18480.
* D-Gluconic acid => 6-Phospho-D-gluconate. ATP + D-Gluconic acid <=> ADP + 6-Phospho-D-gluconate (R01737, EC 2.7.1.12). Catalysed by gluconokinase: gntK (FJR70_22620).
* D-Gluconic acid <=> 2-Keto-D-gluconic acid. D-Gluconic acid + NADP+ <=> 2-Keto-D-gluconic acid + NADPH + H+ (R01739, EC 1.1.1.215). Catalysed by glyoxylate/hydroxypyruvate/2-ketogluconate reductase: FJR70_18510.
* D-Ribose <=> D-Ribose 5-phosphate. ATP + D-Ribose <=> ADP + D-Ribose 5-phosphate (R01051, EC 2.7.1.15). Catalysed by ribokinase: rbsK (FJR70_25590).
* alpha-D-Ribose 1-phosphate <=> D-Ribose 5-phosphate (R01057, EC 5.4.2.2, 5.4.2.7). Catalysed by phosphoglucomutase: FJR70_18585; phosphopentomutase: deoB (FJR70_14200).
* beta-D-Glucose <=> D-Glucono-1,5-lactone. beta-D-Glucose + NAD+ <=> D-Glucono-1,5-lactone + NADH + H+ (R01520, EC 1.1.1.47). Catalysed by glucose 1-dehydrogenase: FJR70_17425.
* beta-D-Glucose <=> D-Glucono-1,5-lactone. beta-D-Glucose + NADP+ <=> D-Glucono-1,5-lactone + NADPH + H+ (R01521, EC 1.1.1.47). Catalysed by glucose 1-dehydrogenase: FJR70_17425.
* 2-Deoxy-D-ribose 1-phosphate <=> 2-Deoxy-D-ribose 5-phosphate (R02749, EC 5.4.2.7). Catalysed by phosphopentomutase: deoB.
* 2-Deoxy-D-ribose 5-phosphate <=> D-Glyceraldehyde 3-phosphate. 2-Deoxy-D-ribose 5-phosphate <=> D-Glyceraldehyde 3-phosphate + Acetaldehyde (R01066, EC 4.1.2.4). Catalysed by deoxyribose-phosphate aldolase: deoC (FJR70_01910).
* Deoxyribose <=> 2-Deoxy-D-ribose 5-phosphate. 2-Deoxy-D-ribose 5-phosphate + ADP <=> Deoxyribose + ATP (R02750, EC 2.7.1.15). Catalysed by ribokinase: rbsK.

The pathway described above: Pentose phosphate pathway - Bacillus tropicus
KEGG pathway btro00030
Class: Metabolism > Carbohydrate metabolism

Modules complete in this genome:
* Pentose phosphate pathway (Pentose phosphate cycle) (M00004)
* PRPP biosynthesis, ribose-5P => PRPP (M00005)
* Pentose phosphate pathway, oxidative phase, glucose-6P => ribulose-5P (M00006)
* Pentose phosphate pathway, non-oxidative phase, fructose-6P => ribose-5P (M00007)
